# Atrazine degradation - Silicimonas algicola
KEGG pathway salo00791
Organism: Silicimonas algicola (Prokaryotes > Bacteria > Alphaproteobacteria > Silicimonas)
The steps and any description are KEGG's general ones. This genome's genes are matched to them by orthology.
Class: Metabolism > Xenobiotics biodegradation and metabolism

Reactions:
Urea => CO2. Urea + H2O <=> CO2 + 2 Ammonia (R00131, EC 3.5.1.5). Catalysed by urease subunit alpha: ureC (EF888_18135); urease subunit beta: EF888_18145; urease subunit gamma: EF888_18150.
Urea-1-carboxylate => CO2. Urea-1-carboxylate + H2O <=> 2 CO2 + 2 Ammonia (R00005, EC 3.5.1.54). Catalysed by allophanate hydrolase: atzF (EF888_06020).
Urea => HCO3-. Urea + 2 H2O <=> HCO3- + 2 Ammonia (R13420, EC 3.5.1.5). Catalysed by urease subunit alpha: ureC; urease subunit beta: EF888_18145; urease subunit gamma: EF888_18150.
Biuret => Urea-1-carboxylate. Biuret + H2O <=> Urea-1-carboxylate + Ammonia (R05563, EC 3.5.1.84). Catalysed by biuret amidohydrolase: EF888_06000.
Triuret + H2O <=> 1-Carboxybiuret + Ammonia (R13636, EC 3.5.2.-). Catalysed by triuret hydrolase: EF888_06010.
